Glyoxylate and dicarboxylate metabolism in Muricauda zhangzhouensis CGMCC 1 11028
Subsystem of EMBL GEMs Muricauda zhangzhouensis CGMCC 1 11028, a genome-scale metabolic model of Muricauda zhangzhouensis CGMCC 1 11028. It holds 4 reactions and 3 genes.
The model file names no subsystems; reactions are grouped by the subsystem or pathway that their identifiers have in BiGG, VMH, KEGG or MetaCyc, so a group may be only a fragment of its pathway.

- Formate [cytosol] + 2 Ferricytochrome c6 [periplasm] -> CO2 [cytosol] + H+ [cytosol] + 2 Ferrocytochrome c6 [periplasm]. Formate Dehydrogenase (ferrocytochrome c6) (periplasm), encoded by WP_090293403.1.
- Glyoxylate + H2O + NAD+ -> 2 H+ + NADH + Oxalate in the cytosol. Glyoxylate oxidase, encoded by WP_090297426.1.
- Glycine + H2O + O2 -> Glyoxylate + Hydrogen peroxide + Ammonium in the cytosol. Glycine oxidase (EC 1.4.3.19, 1.4.3.3), encoded by WP_090291572.1.
- Glyoxylate + L-Serine <-> Glycine + Hydroxypyruvate in the cytosol. Serine-glyoxilate aminotransferase (EC 2.6.1.45), no gene assigned.